# Solute transport > carrier-mediated transport > MFS superfamily > anion transporter (Fabaceae-N70)

Organism: Salvia bowleyana
Source: MapMan bin assignment (PLAZA 5.0)

Genes assigned to this bin (19):
SalBow4G1313, SalBow8G2149, SalBow6G6836, SalBow7G2192, SalBow2G2617, SalBow7G1297, SalBow8G0067, SalBow3G1923, SalBow8G0858, SalBow4G1061, SalBow4G1648, SalBow3G1485, SalBow1G5578, SalBow4G3221, SalBow8G2215, SalBow7G0686, SalBow3G2737, SalBow7G1544, SalBow3G0172

Identifier: 24.2.2.16
Parent bin: Solute transport > carrier-mediated transport > MFS superfamily
